# Cationic antimicrobial peptide (CAMP) resistance - Planococcus liqunii
KEGG pathway pliq01503
Organism: Planococcus liqunii (Prokaryotes > Bacteria > Bacilli > Planococcus)
Genes are placed on KEGG's reference pathway by orthology. The organism may not use every step.
Only part of this genome's gene assignments is listed here.
Class: Human Diseases > Drug resistance: antimicrobial

## Genes
  QWY22_06000: N-acetylmuramoyl-L-alanine amidase [K01448; EC 3.5.1.28]
  QWY22_07980: SH3 domain-containing protein [K01448; EC 3.5.1.28]
  QWY22_15340: N-acetylmuramoyl-L-alanine amidase [K01448; EC 3.5.1.28]
  QWY22_06460: peptidylprolyl isomerase [K03767; EC 5.2.1.8]
